# Protein translocation > plasmodesmata intercellular trafficking > regulatory protein (SIEL)

Organism: Lupinus albus
Source: MapMan bin assignment (PLAZA 5.0)

Genes assigned to this bin (1):
- Lalb_Chr01g0023361

Identifier: 23.6.1
Parent bin: Protein translocation > plasmodesmata intercellular trafficking
